# Cytoskeleton organisation > microfilament network > actin polymerisation > Arp2/3 actin polymerization initiation complex > component ArpC2

Organism: Schrenkiella parvula
Source: MapMan bin assignment (PLAZA 5.0)

Genes assigned to this bin (2):
- Sp1g26720
- Sp4g15700

Identifier: 20.2.2.1.4
Parent bin: Cytoskeleton organisation > microfilament network > actin polymerisation > Arp2/3 actin polymerization initiation complex
